Coenzyme F420 biosynthesis in Thermococcus camini

Class: Cofactor biosynthesis. Proteins placed by automatic annotation (unreviewed entries).

Other members. Genes: TIRI35C_2028 (A0A7G2DB73)
